A KEGG organism pathway
Organism: Clostridium felsineum DSM 794 (Prokaryotes > Bacteria > Clostridia > Clostridium)
Genes are placed on KEGG's reference pathway by orthology. The organism may not use every step.

Reaction sequence 1
(1) alpha-D-Glucose => alpha-D-Glucose 6-phosphate. ATP + alpha-D-Glucose <=> ADP + alpha-D-Glucose 6-phosphate (R01786, EC 2.7.1.2). Catalysed by glucokinase: glcK (CLFE_033200).
(2) alpha-D-Glucose 6-phosphate <=> D-Fructose 6-phosphate (R13199, EC 5.3.1.9). Catalysed by glucose-6-phosphate isomerase: pgi (CLFE_013990).
(3) D-Fructose 6-phosphate => D-Fructose 1,6-bisphosphate. ATP + D-Fructose 6-phosphate <=> ADP + D-Fructose 1,6-bisphosphate (R00756, EC 2.7.1.11). Catalysed by 6-phosphofructokinase 1: pfkA (CLFE_039850).
(4) D-Fructose 1,6-bisphosphate <=> Glycerone phosphate + D-Glyceraldehyde 3-phosphate (R01068, EC 4.1.2.13). Catalysed by fructose-bisphosphate aldolase, class I: fda (CLFE_046910); fructose-bisphosphate aldolase, class II: fba (CLFE_034770).
(5) Glycerone phosphate <=> D-Glyceraldehyde 3-phosphate. D-Glyceraldehyde 3-phosphate <=> Glycerone phosphate (R01015, EC 5.3.1.1). Catalysed by triosephosphate isomerase (TIM): tpiA (CLFE_036570).
(6) D-Glyceraldehyde 3-phosphate <=> 3-Phospho-D-glyceroyl phosphate. D-Glyceraldehyde 3-phosphate + Orthophosphate + NAD+ <=> 3-Phospho-D-glyceroyl phosphate + NADH + H+ (R01061, EC 1.2.1.12). Catalysed by glyceraldehyde 3-phosphate dehydrogenase (phosphorylating): gap (CLFE_036590).
(7) 3-Phospho-D-glyceroyl phosphate <=> 3-Phospho-D-glycerate. ATP + 3-Phospho-D-glycerate <=> ADP + 3-Phospho-D-glyceroyl phosphate (R01512, EC 2.7.2.3). Catalysed by phosphoglycerate kinase: pgk_tpi (CLFE_036580).
(8) 3-Phospho-D-glycerate <=> 2-Phospho-D-glycerate. 2-Phospho-D-glycerate <=> 3-Phospho-D-glycerate (R01518, EC 5.4.2.11, 5.4.2.12). Catalysed by 2,3-bisphosphoglycerate-dependent phosphoglycerate mutase: gpmA (CLFE_012630); 2,3-bisphosphoglycerate-independent phosphoglycerate mutase: gpmI (CLFE_036560).
(9) 2-Phospho-D-glycerate <=> Phosphoenolpyruvate. 2-Phospho-D-glycerate <=> Phosphoenolpyruvate + H2O (R00658, EC 4.2.1.11). Catalysed by enolase 1/2/3: eno (CLFE_036550).
(10) Phosphoenolpyruvate => Pyruvate. ATP + Pyruvate <=> ADP + Phosphoenolpyruvate (R00200, EC 2.7.1.40). Catalysed by pyruvate kinase: pyk_1 (CLFE_016600), pyk_2 (CLFE_039840).

Further reactions
D-Fructose 1,6-bisphosphate => D-Fructose 6-phosphate. D-Fructose 1,6-bisphosphate + H2O <=> D-Fructose 6-phosphate + Orthophosphate (R00762, EC 3.1.3.11). Catalysed by fructose-1,6-bisphosphatase II: glpX (CLFE_017350); fructose-1,6-bisphosphatase III: fbp (CLFE_025360).
Pyruvate <=> Acetyl-CoA. 2 Reduced ferredoxin + Acetyl-CoA + CO2 + 2 H+ <=> 2 Oxidized ferredoxin + Pyruvate + CoA (R01196, EC 1.2.7.1, 1.2.7.11). Catalysed by 2-oxoglutarate/2-oxoacid ferredoxin oxidoreductase subunit alpha: korA (CLFE_009020); 2-oxoglutarate/2-oxoacid ferredoxin oxidoreductase subunit beta: CLFE_009030; pyruvate-ferredoxin/flavodoxin oxidoreductase: CLFE_019960, CLFE_031490.
alpha-D-Glucose <=> beta-D-Glucose (R01602, EC 5.1.3.3). Catalysed by aldose 1-epimerase: mro (CLFE_009490), CLFE_019100, galM (CLFE_036730).
beta-D-Glucose => beta-D-Glucose 6-phosphate. ATP + beta-D-Glucose <=> ADP + beta-D-Glucose 6-phosphate (R01600, EC 2.7.1.2). Catalysed by glucokinase: glcK.
alpha-D-Glucose 6-phosphate <=> beta-D-Glucose 6-phosphate (R02739, EC 5.3.1.9). Catalysed by glucose-6-phosphate isomerase: pgi.
alpha-D-Glucose 6-phosphate <=> beta-D-Fructose 6-phosphate (R02740, EC 5.3.1.9). Catalysed by glucose-6-phosphate isomerase: pgi.
D-Glyceraldehyde 3-phosphate => 3-Phospho-D-glycerate. D-Glyceraldehyde 3-phosphate + NADP+ + H2O <=> 3-Phospho-D-glycerate + NADPH + H+ (R01058, EC 1.2.1.9). Catalysed by glyceraldehyde-3-phosphate dehydrogenase (NADP+): gapN (CLFE_002280).
Pyruvate <=> Phosphoenolpyruvate. ATP + Pyruvate + H2O <=> AMP + Phosphoenolpyruvate + Orthophosphate (R00199, EC 2.7.9.2). Catalysed by pyruvate, water dikinase: CLFE_034990, CLFE_035030.
(S)-Lactate <=> Pyruvate. (S)-Lactate + NAD+ <=> Pyruvate + NADH + H+ (R00703, EC 1.1.1.27). Catalysed by L-lactate dehydrogenase: ldh_1 (CLFE_003580), ldh_2 (CLFE_043080).
Ethanol <=> Acetaldehyde. Ethanol + NAD+ <=> Acetaldehyde + NADH + H+ (R00754, EC 1.1.1.1). Catalysed by S-(hydroxymethyl)glutathione dehydrogenase / alcohol dehydrogenase: adh_1 (CLFE_004910); acetaldehyde dehydrogenase / alcohol dehydrogenase: adhE_1 (CLFE_022470), adhE_2 (CLFE_046450).
D-Glucose 1-phosphate <=> alpha-D-Glucose 6-phosphate (R00959, EC 5.4.2.2). Catalysed by phosphoglucomutase: pgcA (CLFE_028880).
D-Glucose => alpha-D-Glucose 6-phosphate. Protein N(pi)-phospho-L-histidine + D-Glucose <=> Protein histidine + alpha-D-Glucose 6-phosphate (R02738, EC 2.7.1.199). Catalysed by sugar PTS system EIIA component: crr (CLFE_037900), glcB (CLFE_039320); glucose PTS system EIICBA or EIICB component: gamP (CLFE_038130).
Salicin => Salicin 6-phosphate. Protein N(pi)-phospho-L-histidine + Salicin <=> Protein histidine + Salicin 6-phosphate (R04394, EC 2.7.1.-). Catalysed by sugar PTS system EIIA component: crr, glcB.
Salicin 6-phosphate => beta-D-Glucose 6-phosphate. Salicin 6-phosphate + H2O <=> Salicyl alcohol + beta-D-Glucose 6-phosphate (R05134, EC 3.2.1.86). Catalysed by 6-phospho-beta-glucosidase: licH (CLFE_031420); 6-phospho-beta-glucosidase: bglC_1 (CLFE_017290), bglH_1 (CLFE_024700), bglH_2 (CLFE_027860), bglH_3 (CLFE_027890), gmuD_1 (CLFE_031010), bglH_4 (CLFE_035830), bglC_2 (CLFE_041660), bglH_5 (CLFE_045750), bglC_3 (CLFE_048020), gmuD_2 (CLFE_048090).
Arbutin => Arbutin 6-phosphate. Protein N(pi)-phospho-L-histidine + Arbutin <=> Protein histidine + Arbutin 6-phosphate (R05132, EC 2.7.1.-). Catalysed by sugar PTS system EIIA component: crr, glcB.
Arbutin 6-phosphate => beta-D-Glucose 6-phosphate. Arbutin 6-phosphate + H2O <=> Hydroquinone + beta-D-Glucose 6-phosphate (R05133, EC 3.2.1.86). Catalysed by 6-phospho-beta-glucosidase: licH; 6-phospho-beta-glucosidase: bglC_1, bglH_1, bglH_2, bglH_3, gmuD_1, bglH_4, bglC_2, bglH_5, bglC_3, gmuD_2.

Compounds on the reference map, across all species
Pyruvate; Acetyl-CoA; D-Glucose; Acetate; Oxaloacetate; Thiamin diphosphate; Phosphoenolpyruvate; Acetaldehyde; D-Fructose 6-phosphate; D-Glucose 1-phosphate; Glycerone phosphate; D-Glyceraldehyde 3-phosphate; (S)-Lactate; 3-Phospho-D-glycerate; beta-D-Glucose; 3-Phospho-D-glyceroyl phosphate; alpha-D-Glucose; D-Fructose 1,6-bisphosphate; Ethanol; 2-Phospho-D-glycerate; alpha-D-Glucose 6-phosphate; 2,3-Bisphospho-D-glycerate; beta-D-Glucose 6-phosphate; Salicin; 2-(alpha-Hydroxyethyl)thiamine diphosphate; Arbutin; Arbutin 6-phosphate; Salicin 6-phosphate; Enzyme N6-(lipoyl)lysine; Enzyme N6-(dihydrolipoyl)lysine; [Dihydrolipoyllysine-residue acetyltransferase] S-acetyldihydrolipoyllysine

The pathway described above: Glycolysis / Gluconeogenesis - Clostridium felsineum DSM 794
KEGG pathway cfb00010
Class: Metabolism > Carbohydrate metabolism

Glycolysis is the process of converting glucose into pyruvate and generating small amounts of ATP (energy) and NADH (reducing power). It is a central pathway that produces important precursor metabolites: six-carbon compounds of glucose-6P and fructose-6P and three-carbon compounds of glycerone-P, glyceraldehyde-3P, glycerate-3P, phosphoenolpyruvate, and pyruvate. Acetyl-CoA, another important precursor metabolite, is produced by oxidative decarboxylation of pyruvate. When the enzyme genes of this pathway are examined in completely sequenced genomes, the reaction steps of three-carbon compounds from glycerone-P to pyruvate form a conserved core module, which is found in almost all organisms and which sometimes contains operon structures in bacterial genomes. Gluconeogenesis is a synthesis pathway of glucose from noncarbohydrate precursors. It is essentially a reversal of glycolysis with minor variations of alternative paths.

Modules complete in this genome
Glycolysis, core module involving three-carbon compounds (M00002)
Glycolysis (Embden-Meyerhof pathway), glucose => pyruvate (M00001)
Pyruvate oxidation, pyruvate => acetyl-CoA (M00307)

Related pathways
Citrate cycle (TCA cycle); Pentose phosphate pathway; Starch and sucrose metabolism; Pyruvate metabolism; Propanoate metabolism; Carbon fixation by Calvin cycle
